L-tryptophan degradation via kynurenine pathway in Paracoccus onubensis

Class: Amino-acid degradation. Proteins placed by automatic annotation (unreviewed entries).

Sub-pathway: L-kynurenine from L-tryptophan
Step 1 of 2: tryptophan 2,3-dioxygenase (EC 1.13.11.11). Genes: kynA (D3P04_16810, A0A418SQJ9)
  L-tryptophan + O2 = N-formyl-L-kynurenine [RHEA:24536]
